7,8-dihydroneopterin triphosphate biosynthesis in Syntrophotalea acetylenica

Class: Cofactor biosynthesis. Proteins placed by automatic annotation (unreviewed entries).

Sub-pathway: 7,8-dihydroneopterin triphosphate from GTP
Step 1 of 1: GTP cyclohydrolase I (EC 3.5.4.16). Genes: folE2 (A7E75_07240, A0A1L3GJX9)
  GTP + H2O = 7,8-dihydroneopterin 3'-triphosphate + formate + H(+) [RHEA:17473]
